Regulon: LOC101494589 targets
Species: Cicer arietinum
Database: PlantRegMap
Product: uncharacterized LOC101494589
Method: promoter scan with the factor's binding motif, no further support

Genes with the motif in their promoter (922):
atpF, LOC101488314, LOC101488434, LOC101488437, LOC101488470, LOC101488517, LOC101488531, LOC101488535, LOC101488565, LOC101488582, LOC101488583, LOC101488666, LOC101488675, LOC101488687, LOC101488707, LOC101488785, LOC101488787, LOC101488811, LOC101488895, LOC101489021, LOC101489033, LOC101489037, LOC101489055, LOC101489118, LOC101489138,
LOC101489179, LOC101489189, LOC101489237, LOC101489252, LOC101489260, LOC101489265, LOC101489302, LOC101489317, LOC101489413, LOC101489421, LOC101489431, LOC101489433, LOC101489469, LOC101489507, LOC101489510, LOC101489513, LOC101489514, LOC101489524, LOC101489529, LOC101489596, LOC101489648, LOC101489696, LOC101489709, LOC101489715, LOC101489739,
LOC101489793, LOC101489803, LOC101489838, LOC101489903, LOC101489977, LOC101489992, LOC101490004, LOC101490025, LOC101490055, LOC101490064, LOC101490158, LOC101490162, LOC101490203, LOC101490213, LOC101490247, LOC101490297, LOC101490301, LOC101490339, LOC101490347, LOC101490372, LOC101490386, LOC101490400, LOC101490428, LOC101490457, LOC101490493,
LOC101490506, LOC101490528, LOC101490545, LOC101490598, LOC101490612, LOC101490640, LOC101490641, LOC101490658, LOC101490684, LOC101490723, LOC101490727, LOC101490806, LOC101490815, LOC101490827, LOC101490838, LOC101490853, LOC101490911, LOC101490921, LOC101490923, LOC101490954, LOC101490960, LOC101490977, LOC101490978, LOC101490984, LOC101490985,
LOC101491103, LOC101491109, LOC101491222, LOC101491234, LOC101491243, LOC101491260, LOC101491261, LOC101491269, LOC101491274, LOC101491285, LOC101491304, LOC101491306, LOC101491405, LOC101491420, LOC101491538, LOC101491543, LOC101491557, LOC101491565, LOC101491671, LOC101491736, LOC101491782, LOC101491797, LOC101491799, LOC101491886, LOC101491931,
LOC101491965, LOC101492009, LOC101492021, LOC101492024, LOC101492039, LOC101492069, LOC101492071, LOC101492118, LOC101492126, LOC101492137, LOC101492177, LOC101492180, LOC101492201, LOC101492234, LOC101492268, LOC101492280, LOC101492362, LOC101492373, LOC101492522, LOC101492537, LOC101492554, LOC101492605, LOC101492636, LOC101492662, LOC101492788,
LOC101492801, LOC101492818, LOC101492847, LOC101492863, LOC101492884, LOC101492923, LOC101492924, LOC101492941, LOC101492954, LOC101492979, LOC101492987, LOC101493015, LOC101493027, LOC101493088, LOC101493090, LOC101493215, LOC101493236, LOC101493237, LOC101493277, LOC101493286, LOC101493327, LOC101493334, LOC101493340, LOC101493360, LOC101493383,
LOC101493387, LOC101493484, LOC101493491, LOC101493500, LOC101493505, LOC101493568, LOC101493633, LOC101493635, LOC101493665, LOC101493680, LOC101493707, LOC101493752, LOC101493765, LOC101493773, LOC101493800, LOC101493810, LOC101493822, LOC101493862, LOC101493918, LOC101493971, LOC101493984, LOC101494003, LOC101494020, LOC101494071, LOC101494187,
LOC101494199, LOC101494267, LOC101494268, LOC101494316, LOC101494347, LOC101494459, LOC101494483, LOC101494506, LOC101494518, LOC101494574, LOC101494603, LOC101494618, LOC101494644, LOC101494666, LOC101494667, LOC101494694, LOC101494720, LOC101494726, LOC101494789, LOC101494791, LOC101494841, LOC101494871, LOC101494914, LOC101494924, LOC101494931,
LOC101494962, LOC101494974, LOC101494995, LOC101495019, LOC101495031, LOC101495040, LOC101495049, LOC101495056, LOC101495134, LOC101495138, LOC101495149, LOC101495167, LOC101495169, LOC101495199, LOC101495222, LOC101495351, LOC101495379, LOC101495416, LOC101495488, LOC101495503, LOC101495512, LOC101495531, LOC101495535, LOC101495555, LOC101495556,
LOC101495607, LOC101495616, LOC101495636, LOC101495701, LOC101495749, LOC101495762, LOC101495793, LOC101495807, LOC101495837, LOC101495898, LOC101495901, LOC101495983, LOC101496013, LOC101496026, LOC101496046, LOC101496050, LOC101496058, LOC101496094, LOC101496181, LOC101496232, LOC101496235, LOC101496296, LOC101496311, LOC101496316, LOC101496327,
LOC101496466, LOC101496475, LOC101496519, LOC101496540, LOC101496560, LOC101496567, LOC101496645, LOC101496676, LOC101496732, LOC101496823, LOC101496831, LOC101496837, LOC101496840, LOC101496853, LOC101496876, LOC101496974, LOC101496995, LOC101496996, LOC101496999, LOC101497069, LOC101497134, LOC101497147, LOC101497175, LOC101497176, LOC101497200,
LOC101497222, LOC101497226, LOC101497331, LOC101497359, LOC101497399, LOC101497413, LOC101497433, LOC101497463, LOC101497465, LOC101497506, LOC101497507, LOC101497560, LOC101497611, LOC101497642, LOC101497664, LOC101497699, LOC101497711, LOC101497728, LOC101497782, LOC101497821, LOC101497873, LOC101497877, LOC101497885, LOC101497902, LOC101497930,
LOC101497973, LOC101497976, LOC101497989, LOC101498100, LOC101498104, LOC101498268, LOC101498279, LOC101498324, LOC101498359, LOC101498387, LOC101498397, LOC101498403, LOC101498415, LOC101498431, LOC101498482, LOC101498513, LOC101498529, LOC101498602, LOC101498603, LOC101498607, LOC101498623, LOC101498639, LOC101498646, LOC101498668, LOC101498675,
LOC101498796, LOC101498830, LOC101498953, LOC101498987, LOC101498989, LOC101499063, LOC101499095, LOC101499163, LOC101499292, LOC101499320, LOC101499339, LOC101499363, LOC101499380, LOC101499402, LOC101499405, LOC101499458, LOC101499459, LOC101499485, LOC101499508, LOC101499518, LOC101499579, LOC101499659, LOC101499679, LOC101499698, LOC101499714,
LOC101499776, LOC101499809, LOC101499833, LOC101499866, LOC101499872, LOC101499894, LOC101499911, LOC101499997, LOC101500067, LOC101500073, LOC101500121, LOC101500176, LOC101500201, LOC101500212, LOC101500232, LOC101500288, LOC101500311, LOC101500329, LOC101500366, LOC101500368, LOC101500414, LOC101500441, LOC101500447, LOC101500579, LOC101500595,
LOC101500635, LOC101500676, LOC101500684, LOC101500686, LOC101500693, LOC101500721, LOC101500795, LOC101500872, LOC101500873, LOC101500890, LOC101500937, LOC101500943, LOC101500955, LOC101501027, LOC101501058, LOC101501090, LOC101501111, LOC101501156, LOC101501167, LOC101501202, LOC101501247, LOC101501282, LOC101501316, LOC101501326, LOC101501349,
LOC101501422, LOC101501461, LOC101501541, LOC101501549, LOC101501688, LOC101501718, LOC101501726, LOC101501848, LOC101501851, LOC101501859, LOC101501864, LOC101501918, LOC101501922, LOC101501929, LOC101501996, LOC101502051, LOC101502054, LOC101502106, LOC101502141, LOC101502147, LOC101502192, LOC101502213, LOC101502214, LOC101502259, LOC101502277,
LOC101502279, LOC101502290, LOC101502322, LOC101502334, LOC101502339, LOC101502440, LOC101502457, LOC101502538, LOC101502541, LOC101502572, LOC101502586, LOC101502627, LOC101502777, LOC101502803, LOC101502808, LOC101502859, LOC101502881, LOC101502908, LOC101502961, LOC101503014, LOC101503056, LOC101503075, LOC101503112, LOC101503140, LOC101503164,
LOC101503169, LOC101503282, LOC101503306, LOC101503465, LOC101503488, LOC101503518, LOC101503537, LOC101503609, LOC101503662, LOC101503692, LOC101503709, LOC101503769, LOC101503839, LOC101503919, LOC101503997, LOC101504001, LOC101504007, LOC101504036, LOC101504077, LOC101504080, LOC101504084, LOC101504094, LOC101504161, LOC101504164, LOC101504296,
LOC101504303, LOC101504342, LOC101504348, LOC101504350, LOC101504359, LOC101504370, LOC101504383, LOC101504387, LOC101504388, LOC101504401, LOC101504435, LOC101504452, LOC101504460, LOC101504512, LOC101504535, LOC101504589, LOC101504678, LOC101504692, LOC101504703, LOC101504711, LOC101504725, LOC101504731, LOC101504748, LOC101504769, LOC101504803,
LOC101504818, LOC101504943, LOC101504953, LOC101504954, LOC101505038, LOC101505058, LOC101505063, LOC101505092, LOC101505095, LOC101505145, LOC101505157, LOC101505186, LOC101505211, LOC101505248, LOC101505284, LOC101505386, LOC101505445, LOC101505475, LOC101505491, LOC101505503, LOC101505565, LOC101505629, LOC101505670, LOC101505678, LOC101505696,
LOC101505702, LOC101505704, LOC101505719, LOC101505765, LOC101505809, LOC101505814, LOC101505832, LOC101505881, LOC101505893, LOC101505912, LOC101505971, LOC101506002, LOC101506009, LOC101506068, LOC101506069, LOC101506071, LOC101506097, LOC101506148, LOC101506193, LOC101506255, LOC101506271, LOC101506278, LOC101506285, LOC101506361, LOC101506371,
LOC101506417, LOC101506428, LOC101506431, LOC101506434, LOC101506451, LOC101506456, LOC101506475, LOC101506485, LOC101506510, LOC101506542, LOC101506546, LOC101506590, LOC101506671, LOC101506718, LOC101506730, LOC101506837, LOC101506856, LOC101506857, LOC101506893, LOC101506923, LOC101506976, LOC101507086, LOC101507227, LOC101507240, LOC101507248,
LOC101507258, LOC101507343, LOC101507355, LOC101507366, LOC101507391, LOC101507589, LOC101507636, LOC101507699, LOC101507718, LOC101507720, LOC101507729, LOC101507733, LOC101507796, LOC101507951, LOC101507972, LOC101507984, LOC101508000, LOC101508004, LOC101508019, LOC101508066, LOC101508175, LOC101508208, LOC101508235, LOC101508301, LOC101508308,
LOC101508357, LOC101508377, LOC101508421, LOC101508428, LOC101508467, LOC101508509, LOC101508522, LOC101508555, LOC101508629, LOC101508693, LOC101508717, LOC101508719, LOC101508741, LOC101508772, LOC101508777, LOC101508780, LOC101508883, LOC101508947, LOC101509018, LOC101509089, LOC101509095, LOC101509122, LOC101509146, LOC101509153, LOC101509159,
LOC101509171, LOC101509185, LOC101509193, LOC101509203, LOC101509207, LOC101509281, LOC101509331, LOC101509339, LOC101509366, LOC101509384, LOC101509392, LOC101509399, LOC101509406, LOC101509414, LOC101509425, LOC101509441, LOC101509448, LOC101509466, LOC101509476, LOC101509506, LOC101509514, LOC101509520, LOC101509522, LOC101509530, LOC101509614,
LOC101509629, LOC101509643, LOC101509745, LOC101509804, LOC101509820, LOC101509951, LOC101509954, LOC101510022, LOC101510069, LOC101510093, LOC101510103, LOC101510170, LOC101510173, LOC101510205, LOC101510240, LOC101510252, LOC101510275, LOC101510401, LOC101510431, LOC101510478, LOC101510483, LOC101510510, LOC101510629, LOC101510647, LOC101510671,
LOC101510706, LOC101510847, LOC101510867, LOC101510879, LOC101510927, LOC101510945, LOC101511015, LOC101511038, LOC101511066, LOC101511080, LOC101511082, LOC101511083, LOC101511090, LOC101511105, LOC101511161, LOC101511182, LOC101511188, LOC101511194, LOC101511207, LOC101511215, LOC101511232, LOC101511246, LOC101511268, LOC101511284, LOC101511322,
LOC101511364, LOC101511367, LOC101511453, LOC101511474, LOC101511535, LOC101511556, LOC101511590, LOC101511619, LOC101511643, LOC101511673, LOC101511699, LOC101511707, LOC101511780, LOC101511794, LOC101511797, LOC101511847, LOC101511893, LOC101511899, LOC101511914, LOC101512052, LOC101512064, LOC101512065, LOC101512080, LOC101512146, LOC101512181,
LOC101512270, LOC101512280, LOC101512282, LOC101512376, LOC101512430, LOC101512441, LOC101512505, LOC101512533, LOC101512541, LOC101512543, LOC101512552, LOC101512564, LOC101512669, LOC101512771, LOC101512860, LOC101512899, LOC101512926, LOC101512951, LOC101512966, LOC101513010, LOC101513106, LOC101513145, LOC101513220, LOC101513233, LOC101513284,
LOC101513334, LOC101513346, LOC101513358, LOC101513383, LOC101513460, LOC101513474, LOC101513480, LOC101513487, LOC101513517, LOC101513571, LOC101513679, LOC101513699, LOC101513710, LOC101513724, LOC101513843, LOC101513868, LOC101513918, LOC101513934, LOC101513951, LOC101514038, LOC101514053, LOC101514054, LOC101514075, LOC101514106, LOC101514154,
LOC101514158, LOC101514171, LOC101514214, LOC101514279, LOC101514280, LOC101514386, LOC101514389, LOC101514410, LOC101514451, LOC101514492, LOC101514562, LOC101514566, LOC101514634, LOC101514684, LOC101514753, LOC101514775, LOC101514776, LOC101514818, LOC101514827, LOC101514835, LOC101514859, LOC101514869, LOC101514929, LOC101515002, LOC101515008,
LOC101515103, LOC101515123, LOC101515152, LOC101515276, LOC101515280, LOC101515317, LOC101515366, LOC101515378, LOC101515397, LOC101515401, LOC101515409, LOC101515417, LOC101515453, LOC101515466, LOC101515528, LOC101515540, LOC101515571, LOC101515613, LOC101515627, LOC101515636, LOC101515651, LOC101515681, LOC101515709, LOC101515745, LOC101515767,
LOC101515776, LOC105851077, LOC105851104, LOC105851124, LOC105851154, LOC105851225, LOC105851235, LOC105851272, LOC105851285, LOC105851305, LOC105851343, LOC105851379, LOC105851422, LOC105851451, LOC105851502, LOC105851552, LOC105851566, LOC105851643, LOC105851700, LOC105851701, LOC105851731, LOC105851751, LOC105851866, LOC105851879, LOC105851893,
LOC105852012, LOC105852017, LOC105852041, LOC105852087, LOC105852099, LOC105852111, LOC105852126, LOC105852213, LOC105852250, LOC105852271, LOC105852273, LOC105852281, LOC105852285, LOC105852368, LOC105852392, LOC105852403, LOC105852518, LOC105852538, LOC105852607, LOC105852644, LOC105852666, LOC105852692, LOC105852781, LOC105852783, LOC105852840,
LOC105852849, LOC105852892, LOC105852896, LOC105852923, LOC105852951, LOC105853042, LOC105853059, LOC105853075, LOC105853078, LOC105853082, LOC105853096, TRNAA-UGC, TRNAI-UAU, TRNAK-CUU, TRNAM-CAU, TRNAP-AGG, TRNAR-CCU, TRNAV-UAC, TRNAY-GUA, UGT82A3, UGT85K8, UGT88E7
